A KEGG organism pathway
Organism: Fusarium venenatum (Eukaryotes > Fungi > Ascomycetes > Sordariomycetes)
The steps and any description are KEGG's general ones. This genome's genes are matched to them by orthology.

Reactions:
* Norsolorinic acid => (1'S)-Averantin. (1'S)-Averantin + NADP+ <=> Norsolorinic acid + NADPH + H+ (R10309, EC 1.1.1.349). Catalysed by norsolorinic acid ketoreductase: FVRRES_07755, FVRRES_10990.
* Versicolorin A <=> 6-Demethylsterigmatocystin (R10481). Catalysed by sterigmatocystin biosynthesis cytochrome P450 monooxygenase: FVRRES_07327; NADPH-dependent reductase: FVRRES_12669.
* Versicolorin B <=> Dihydrodemethylsterigmatocystin (R10480). Catalysed by sterigmatocystin biosynthesis cytochrome P450 monooxygenase: FVRRES_07327; NADPH-dependent reductase: FVRRES_12669.
* Acetyl-CoA => Malonyl-CoA. ATP + Acetyl-CoA + HCO3- <=> ADP + Orthophosphate + Malonyl-CoA (R00742, EC 6.4.1.2). Catalysed by acetyl-CoA carboxylase / biotin carboxylase 1: FVRRES_11272.

The pathway described above: Aflatoxin biosynthesis - Fusarium venenatum
KEGG pathway fvn00254
Class: Metabolism > Biosynthesis of other secondary metabolites
